A KEGG organism pathway
Organism: Mytilus californianus (California mussel) (Eukaryotes > Animals > other Protostomes > Mollusks)
Genes are placed on KEGG's reference pathway by orthology. The organism may not use every step.

Genes:
127698635: collagen alpha-2(IV) chain-like [K06237]
127720633: kazrin-like isoform X1 [K28344]
127702316: hemocyte protein-glutamine gamma-glutamyltransferase-like [K05619; EC 2.3.2.13]
127702317: hemocyte protein-glutamine gamma-glutamyltransferase-like isoform X1 [K05619; EC 2.3.2.13]
127706440: elongation of very long chain fatty acids protein 4-like isoform X1 [K10249; EC 2.3.1.199]
127706441: elongation of very long chain fatty acids protein 4-like [K10249; EC 2.3.1.199]
127727454: elongation of very long chain fatty acids protein 4-like [K10249; EC 2.3.1.199]
127727490: elongation of very long chain fatty acids protein 4-like [K10249; EC 2.3.1.199]
127727578: elongation of very long chain fatty acids protein 4-like [K10249; EC 2.3.1.199]
127728327: elongation of very long chain fatty acids protein AAEL008004-like [K10249; EC 2.3.1.199]
127730813: long-chain fatty acid transport protein 4-like [K08745; EC 6.2.1.-]
127735281: serine palmitoyltransferase 1-like [K00654; EC 2.3.1.50]
127739224: serine palmitoyltransferase 2-like [K00654; EC 2.3.1.50]
127739225: serine palmitoyltransferase 2-like [K00654; EC 2.3.1.50]
127739226: serine palmitoyltransferase 2-like [K00654; EC 2.3.1.50]
127701414: 3-ketodihydrosphingosine reductase-like [K04708; EC 1.1.1.102]
127712674: ceramide glucosyltransferase-like [K00720; EC 2.4.1.80]
127722309: ceramide glucosyltransferase-like [K00720; EC 2.4.1.80]
127734070: lysosomal acid glucosylceramidase-like [K01201; EC 3.2.1.45]
127735954: lysosomal acid glucosylceramidase-like isoform X1 [K01201; EC 3.2.1.45]
127733861: non-lysosomal glucosylceramidase-like isoform X1 [K17108; EC 3.2.1.45]
127709478: serine/threonine-protein phosphatase 2A catalytic subunit beta isoform [K04382; EC 3.1.3.16]
127700517: serine/threonine-protein phosphatase 2A 65 kDa regulatory subunit A alpha isoform-like isoform X1 [K03456]
127736089: serine/threonine-protein phosphatase 2A 55 kDa regulatory subunit B alpha isoform-like [K04354]
127732719: serine/threonine-protein phosphatase 2A regulatory subunit B'' subunit gamma-like [K11583]
127737685: serine/threonine-protein phosphatase 2A regulatory subunit B'' subunit beta-like isoform X1 [K11583]
127738733: serine/threonine-protein phosphatase 2A 56 kDa regulatory subunit epsilon isoform-like [K11584]
127739444: serine/threonine-protein phosphatase 2A 56 kDa regulatory subunit gamma isoform-like isoform X1 [K11584]
127732951: furin-like protease kpc-1 isoform X1 [K01349; EC 3.4.21.75]
127723431: plasma kallikrein-like [K08664; EC 3.4.21.-]
127710557: bleomycin hydrolase-like [K01372; EC 3.4.22.40]
127698634: histidine ammonia-lyase-like [K01745; EC 4.3.1.3]

The pathway described above: Cornified envelope formation - Mytilus californianus (California mussel)
KEGG pathway mcaf04382
Class: Organismal Systems > Development and regeneration
